EMBL GEMs Pseudosphingobacterium domesticum DSM 18733: Butanoate metabolism
Organism: Pseudosphingobacterium domesticum DSM 18733
3 reactions and 4 genes.
The model file names no subsystems; reactions are grouped by the subsystem or pathway that their identifiers have in BiGG, VMH, KEGG or MetaCyc, so a group may be only a fragment of its pathway.

- NAD+ + R Acetoin => H+ + NADH + Diacetyl in the cytosol. Acetoin dehydrogenase (EC 1.1.1.303), encoded by WP_093326560.1.
- NADP+ + R Acetoin => H+ + NADPH + Diacetyl in the cytosol. Acetoin dehydrogenase, encoded by WP_093326560.1.
- CO2 + H2O <=> H+ + Bicarbonate in the cytosol. HCO3 equilibration reaction (EC 4.2.1.1), encoded by WP_093321839.1 or WP_093321843.1 or WP_093327500.1 (can also be spontaneous).

Genes: WP_093326560.1, WP_093321839.1, WP_093321843.1, WP_093327500.1